Organism: Papaver somniferum. Proteins placed by automatic annotation (unreviewed entries).

Sub-pathway: 2-amino-4-hydroxy-6-hydroxymethyl-7,8-dihydropteridine diphosphate from 7,8-dihydroneopterin triphosphate
Step 3 of 4: dihydroneopterin aldolase (EC 4.1.2.25). Genes: C5167_017980 (A0A4Y7IPZ2), C5167_047907 (A0A4Y7KGE0)
  7,8-dihydroneopterin = 6-hydroxymethyl-7,8-dihydropterin + glycolaldehyde [RHEA:10540]

Sub-pathway: 4-aminobenzoate from chorismate
Step 1 of 2: aminodeoxychorismate synthase (EC 2.6.1.85). Genes: C5167_015653 (A0A4Y7JAP5)
  chorismate + L-glutamine = 4-amino-4-deoxychorismate + L-glutamate [RHEA:11672]

Sub-pathway: 7,8-dihydrofolate from 2-amino-4-hydroxy-6-hydroxymethyl-7,8-dihydropteridine diphosphate and 4-aminobenzoate
Step 1 of 2: dihydropteroate synthase (EC 2.5.1.15); 2-amino-4-hydroxy-6-hydroxymethyldihydropteridine diphosphokinase (EC 2.7.6.3). Genes: C5167_022781 (A0A4Y7JJS4)
  (7,8-dihydropterin-6-yl)methyl diphosphate + 4-aminobenzoate = 7,8-dihydropteroate + diphosphate [RHEA:19949]
  6-hydroxymethyl-7,8-dihydropterin + ATP = (7,8-dihydropterin-6-yl)methyl diphosphate + AMP + H(+) [RHEA:11412]

Sub-pathway: 5,6,7,8-tetrahydrofolate from 7,8-dihydrofolate
Step 1 of 1: dihydrofolate reductase (EC 1.5.1.3); thymidylate synthase (EC 2.1.1.45). Genes: C5167_037574 (A0A4Y7I6R8), C5167_003895 (A0A4Y7L307), C5167_046242 (A0A4Y7LGW1)
  (6S)-5,6,7,8-tetrahydrofolate + NADP(+) = 7,8-dihydrofolate + NADPH + H(+) [RHEA:15009]
  dUMP + (6R)-5,10-methylene-5,6,7,8-tetrahydrofolate = 7,8-dihydrofolate + dTMP [RHEA:12104]

Not placed at a step:
Other members. Genes: C5167_005784 (A0A4Y7JBI5)

Pathway: tetrahydrofolate biosynthesis (cofactor biosynthesis) in Papaver somniferum.
